# Styrene degradation - Acinetobacter tandoii
KEGG pathway atn00643
Organism: Acinetobacter tandoii (Prokaryotes > Bacteria > other Gammaproteobacteria > Acinetobacter)
Genes are placed on KEGG's reference pathway by orthology. The organism may not use every step.
Class: Metabolism > Xenobiotics biodegradation and metabolism

Reactions:
* 4-Maleylacetoacetate <=> 4-Fumarylacetoacetate (R03181, EC 5.2.1.2). Catalysed by maleylacetoacetate isomerase: maiA (FM020_01835).
* 4-Fumarylacetoacetate => Fumarate + Acetoacetate. Acetoacetate + Fumarate <=> 4-Fumarylacetoacetate + H2O (R01364, EC 3.7.1.2). Catalysed by fumarylacetoacetase: fahA (FM020_01830).
* Acrylamide => Acrylic acid. Acrylic acid + Ammonia <=> Acrylamide + H2O (R05551, EC 3.5.1.4). Catalysed by amidase: FM020_06535, FM020_07710.
* 2-Hydroxy-6-oxoocta-2,4,7-trienoate => Acrylic acid + 2-Hydroxy-2,4-pentadienoate. 2-Hydroxy-6-oxoocta-2,4,7-trienoate + H2O <=> 2-Hydroxy-2,4-pentadienoate + Acrylic acid (R05362, EC 3.7.1.9). Catalysed by 2-hydroxymuconate-semialdehyde hydrolase: FM020_13970.
* Phenylacetaldehyde => Phenylacetic acid. Phenylacetaldehyde + NAD+ + H2O <=> Phenylacetic acid + NADH + H+ (R02536, EC 1.2.1.39). Catalysed by phenylacetaldehyde dehydrogenase: FM020_06600.
* 2-Phenylacetamide => Phenylacetic acid. 2-Phenylacetamide + H2O <=> Phenylacetic acid + Ammonia (R02540, EC 3.5.1.4). Catalysed by amidase: FM020_06535, FM020_07710.
